Glutathione metabolism - Saprolegnia parasitica
KEGG pathway spar00480
Organism: Saprolegnia parasitica (Eukaryotes > Protists > Stramenopiles > Oomycetes)
Genes are placed on KEGG's reference pathway by orthology. The organism may not use every step.
Class: Metabolism > Metabolism of other amino acids

[Glutathione biosynthesis, glutamate => glutathione (module M00118, partly present)]
1. L-Glutamate => gamma-L-Glutamyl-L-cysteine. ATP + L-Glutamate + L-Cysteine <=> ADP + Orthophosphate + gamma-L-Glutamyl-L-cysteine (R00894, EC 6.3.2.2). Catalysed by glutamate---cysteine ligase catalytic subunit: SPRG_03567.
2. gamma-L-Glutamyl-L-cysteine => Glutathione. ATP + gamma-L-Glutamyl-L-cysteine + Glycine <=> ADP + Orthophosphate + Glutathione (R00497, EC 6.3.2.3). Catalysed by glutathione synthase: SPRG_09447.

[Further reactions]
5-Oxoproline => L-Glutamate. ATP + 5-Oxoproline + 2 H2O <=> ADP + Orthophosphate + L-Glutamate (R00251, EC 3.5.2.9). Catalysed by 5-oxoprolinase (ATP-hydrolysing): SPRG_02146.
NADPH + Glutathione disulfide => NADP+ + Glutathione. 2 Glutathione + NADP+ <=> Glutathione disulfide + NADPH + H+ (R00115, EC 1.8.1.7). Catalysed by glutathione reductase (NADPH): SPRG_05609, SPRG_11769.
Glutathione => Cys-Gly + L-Glutamate. Glutathione + H2O <=> Cys-Gly + L-Glutamate (R00494, EC 3.4.19.13). Catalysed by gamma-glutamyltranspeptidase / glutathione hydrolase: SPRG_08080.
Cys-Gly => Glycine + L-Cysteine. Cys-Gly + H2O <=> L-Cysteine + Glycine (R00899, EC 3.4.11.1, 3.4.11.2). Catalysed by leucyl aminopeptidase: SPRG_06797; aminopeptidase N: SPRG_04061.
Glutathione + L-Amino acid => (5-L-Glutamyl)-L-amino acid + Cys-Gly. Glutathione + L-Amino acid <=> Cys-Gly + (5-L-Glutamyl)-L-amino acid (R01262, EC 2.3.2.2). Catalysed by gamma-glutamyltranspeptidase / glutathione hydrolase: SPRG_08080.
Glutathione => Glutathione disulfide. Lipid hydroperoxide + 2 Glutathione <=> Lipid + Glutathione disulfide + 2 H2O (R03167, EC 1.11.1.12). Catalysed by phospholipid-hydroperoxide glutathione peroxidase: SPRG_01802.
RX + Glutathione => R-S-Glutathione. RX + Glutathione <=> Halide + R-S-Glutathione (R03522, EC 2.5.1.18). Catalysed by glutathione S-transferase: SPRG_01432, SPRG_06182, SPRG_06183, SPRG_08418, SPRG_12358, SPRG_12364, SPRG_12377, SPRG_16152, SPRG_17314, SPRG_18820; prostaglandin-H2 D-isomerase / glutathione transferase: SPRG_05406, SPRG_09358, SPRG_10826, SPRG_11344, SPRG_11345, SPRG_12960, SPRG_12961, SPRG_15022, SPRG_16542, SPRG_16543, SPRG_20277, SPRG_20278, SPRG_20280, SPRG_20281, SPRG_22185.
R-S-Glutathione => R-S-Cysteinylglycine + L-Glutamate. R-S-Glutathione + H2O <=> R-S-Cysteinylglycine + L-Glutamate (R03916, EC 2.3.2.2). Catalysed by gamma-glutamyltranspeptidase / glutathione hydrolase: SPRG_08080.
R-S-Cysteinylglycine => S-Substituted L-cysteine + Glycine. R-S-Cysteinylglycine + H2O <=> S-Substituted L-cysteine + Glycine (R04951, EC 3.4.11.1, 3.4.11.2). Catalysed by leucyl aminopeptidase: SPRG_06797; aminopeptidase N: SPRG_04061.
Glutathione <=> Cys-Gly + 5-Oxoproline (R11861, EC 4.3.2.7). Catalysed by glutathione-specific gamma-glutamylcyclotransferase: SPRG_12917.
Glutathione => Glutathione disulfide. 2 Glutathione + ROOH <=> Glutathione disulfide + H2O + ROH (R12578, EC 1.11.1.27). Catalysed by peroxiredoxin 6: SPRG_05699.
Tryparedoxin => Tryparedoxin disulfide. 2'-Deoxyribonucleoside diphosphate + Tryparedoxin disulfide + H2O <=> Ribonucleoside diphosphate + Tryparedoxin (R08363, EC 1.17.4.1). Catalysed by ribonucleoside-diphosphate reductase subunit M1: SPRG_04116.
Trypanothione => Trypanothione disulfide. 2'-Deoxyribonucleoside diphosphate + Trypanothione disulfide + H2O <=> Ribonucleoside diphosphate + Trypanothione (R08364, EC 1.17.4.1). Catalysed by ribonucleoside-diphosphate reductase subunit M1: SPRG_04116.
NADP+ => NADPH. Isocitrate + NADP+ <=> 2-Oxoglutarate + CO2 + NADPH + H+ (R00267, EC 1.1.1.42). Catalysed by isocitrate dehydrogenase: SPRG_01402, SPRG_04567.
NADP+ => NADPH. 6-Phospho-D-gluconate + NADP+ <=> D-Ribulose 5-phosphate + CO2 + NADPH + H+ (R01528, EC 1.1.1.44). Catalysed by 6-phosphogluconate dehydrogenase: SPRG_08563.
NADP+ => NADPH. beta-D-Glucose 6-phosphate + NADP+ <=> D-Glucono-1,5-lactone 6-phosphate + NADPH + H+ (R02736, EC 1.1.1.363, 1.1.1.49). Catalysed by glucose-6-phosphate 1-dehydrogenase: SPRG_05266, SPRG_12421.
L-Ornithine => Putrescine. L-Ornithine <=> Putrescine + CO2 (R00670, EC 4.1.1.17). Catalysed by ornithine decarboxylase: SPRG_04780, SPRG_19223.
Putrescine => Spermidine. S-Adenosylmethioninamine + Putrescine <=> 5'-Methylthioadenosine + Spermidine (R01920, EC 2.5.1.16). Catalysed by spermidine synthase: SPRG_08420.
Cadaverine => Aminopropylcadaverine. S-Adenosylmethioninamine + Cadaverine <=> 5'-Methylthioadenosine + Aminopropylcadaverine (R08359, EC 2.5.1.16). Catalysed by spermidine synthase: SPRG_08420.
